Organism: Conexibacter woesei DSM 14684. Proteins placed by automatic annotation (unreviewed entries).

Sub-pathway: chorismate from D-erythrose 4-phosphate and phosphoenolpyruvate
Step 1 of 7: 3-deoxy-7-phosphoheptulonate synthase (EC 2.5.1.54). Genes: Cwoe_4999 (D3FCB5)
  D-erythrose 4-phosphate + phosphoenolpyruvate + H2O = 7-phospho-2-dehydro-3-deoxy-D-arabino-heptonate + phosphate [RHEA:14717]
Step 3 of 7: 3-dehydroquinate dehydratase (EC 4.2.1.10). Genes: aroQ (Cwoe_3059, D3FCW6)
  3-dehydroquinate = 3-dehydroshikimate + H2O [RHEA:21096]
Step 4 of 7: shikimate dehydrogenase (NADP(+)) (EC 1.1.1.25). Genes: aroE (Cwoe_3037, D3FCU4)
  shikimate + NADP(+) = 3-dehydroshikimate + NADPH + H(+) [RHEA:17737]
Step 5 of 7: shikimate kinase (EC 2.7.1.71). Genes: aroK (Cwoe_3058, D3FCW5)
  shikimate + ATP = 3-phosphoshikimate + ADP + H(+) [RHEA:13121]
Step 6 of 7: 3-phosphoshikimate 1-carboxyvinyltransferase (EC 2.5.1.19). Genes: aroA (Cwoe_3736, D3F1J0)
  3-phosphoshikimate + phosphoenolpyruvate = 5-O-(1-carboxyvinyl)-3-phosphoshikimate + phosphate [RHEA:21256]
Step 7 of 7: chorismate synthase (EC 4.2.3.5). Genes: aroC (Cwoe_3057, D3FCW4)
  5-O-(1-carboxyvinyl)-3-phosphoshikimate = chorismate + phosphate [RHEA:21020]

Pathway: chorismate biosynthesis (metabolic intermediate biosynthesis) in Conexibacter woesei DSM 14684.
